A KEGG organism pathway
Organism: Caulobacter henricii (Prokaryotes > Bacteria > Alphaproteobacteria > Caulobacter)
Derived from the reference map by orthology, which does not show that the pathway is active here.

Reaction sequence 1
(1) L-Glutamate => L-Glutamyl 5-phosphate. ATP + L-Glutamate <=> ADP + L-Glutamyl 5-phosphate (R00239, EC 2.7.2.11). Catalysed by glutamate 5-kinase: AQ619_15740.
(2) L-Glutamyl 5-phosphate => L-Glutamate 5-semialdehyde. L-Glutamate 5-semialdehyde + Orthophosphate + NADP+ <=> L-Glutamyl 5-phosphate + NADPH + H+ (R03313, EC 1.2.1.41). Catalysed by glutamate-5-semialdehyde dehydrogenase: proA (AQ619_16055).
(3) L-Glutamate 5-semialdehyde <=> (S)-1-Pyrroline-5-carboxylate. L-Glutamate 5-semialdehyde <=> (S)-1-Pyrroline-5-carboxylate + H2O (R03314). Non-enzymatic.
(4) (S)-1-Pyrroline-5-carboxylate <=> L-Proline. L-Proline + NADP+ <=> (S)-1-Pyrroline-5-carboxylate + NADPH + H+ (R01251, EC 1.5.1.2). Catalysed by pyrroline-5-carboxylate reductase: AQ619_01850.

Reaction sequence 2
(1) L-Proline => (S)-1-Pyrroline-5-carboxylate. L-Proline + Quinone <=> (S)-1-Pyrroline-5-carboxylate + Hydroquinone (R01253, EC 1.5.5.2). Catalysed by RHH-type transcriptional regulator, proline utilization regulon repressor / proline dehydrogenase / delta 1-pyrroline-5-carboxylate dehydrogenase: AQ619_13775.
(2) (S)-1-Pyrroline-5-carboxylate <=> L-Glutamate 5-semialdehyde. L-Glutamate 5-semialdehyde <=> (S)-1-Pyrroline-5-carboxylate + H2O (R03314). Non-enzymatic.
(3) L-Glutamate 5-semialdehyde => L-Glutamate. L-Glutamate 5-semialdehyde + NADP+ + H2O <=> L-Glutamate + NADPH + H+ (R13148, EC 1.2.1.88). Catalysed by RHH-type transcriptional regulator, proline utilization regulon repressor / proline dehydrogenase / delta 1-pyrroline-5-carboxylate dehydrogenase: AQ619_13775.

Reaction sequence 3 (genes listed for only part of it)
(1) Putrescine => gamma-L-Glutamylputrescine. Reaction R07414. No gene is listed for this step.
(2) gamma-L-Glutamylputrescine => gamma-Glutamyl-gamma-aminobutyraldehyde. gamma-L-Glutamylputrescine + H2O + Oxygen <=> gamma-Glutamyl-gamma-aminobutyraldehyde + Ammonia + Hydrogen peroxide (R07415, EC 1.4.3.-). Catalysed by gamma-glutamylputrescine oxidase: AQ619_14490.
(3) gamma-Glutamyl-gamma-aminobutyraldehyde => 4-(L-gamma-Glutamylamino)butanoate. gamma-Glutamyl-gamma-aminobutyraldehyde + NAD+ + H2O <=> 4-(L-gamma-Glutamylamino)butanoate + NADH + H+ (R07417, EC 1.2.1.99). Catalysed by 4-(gamma-glutamylamino)butanal dehydrogenase: AQ619_14545. Alternatively: gamma-Glutamyl-gamma-aminobutyraldehyde + NADP+ + H2O <=> 4-(L-gamma-Glutamylamino)butanoate + NADPH + H+ (R07418, EC 1.2.1.99). Catalysed by 4-(gamma-glutamylamino)butanal dehydrogenase: AQ619_14545.
(4) 4-(L-gamma-Glutamylamino)butanoate => 4-Aminobutanoate. Reaction R07419. No gene is listed for this step.

Reaction sequence 4 (genes listed for only part of it)
(1) L-Arginine => N2-Succinyl-L-arginine. Succinyl-CoA + L-Arginine <=> CoA + N2-Succinyl-L-arginine (R00832, EC 2.3.1.109). Catalysed by arginine N-succinyltransferase: AQ619_07885.
(2) N2-Succinyl-L-arginine => N2-Succinyl-L-ornithine. N2-Succinyl-L-arginine + 2 H2O <=> N2-Succinyl-L-ornithine + CO2 + 2 Ammonia (R04189, EC 3.5.3.23). Catalysed by succinylarginine dihydrolase: AQ619_07895.
(3) N2-Succinyl-L-ornithine => N-Succinyl-L-glutamate 5-semialdehyde. Reaction R04217. No gene is listed for this step.
(4) N-Succinyl-L-glutamate 5-semialdehyde => N-Succinyl-L-glutamate. N-Succinyl-L-glutamate 5-semialdehyde + NAD+ + H2O <=> N-Succinyl-L-glutamate + NADH + H+ (R05049, EC 1.2.1.71). Catalysed by succinylglutamic semialdehyde dehydrogenase: astD (AQ619_07890).
(5) N-Succinyl-L-glutamate => L-Glutamate. Reaction R00411. No gene is listed for this step.

Reaction sequence 5 (genes listed for only part of it)
(1) Putrescine => N-Acetylputrescine. Reaction R01156. No gene is listed for this step.
(2) N-Acetylputrescine => N4-Acetylaminobutanal. N-Acetylputrescine + H2O + Oxygen <=> N4-Acetylaminobutanal + Ammonia + Hydrogen peroxide (R04025, EC 1.4.3.4). Catalysed by monoamine oxidase: AQ619_14270, AQ619_05420.
(3) N4-Acetylaminobutanal => 4-Acetamidobutanoate. N4-Acetylaminobutanal + NAD+ + H2O <=> 4-Acetamidobutanoate + NADH + H+ (R05050, EC 1.2.1.3). Catalysed by aldehyde dehydrogenase (NAD+): AQ619_01955.
(4) 4-Acetamidobutanoate => 4-Aminobutanoate. Reaction R01987. No gene is listed for this step.

Further reactions
- (S)-1-Pyrroline-5-carboxylate <=> L-Proline. L-Proline + NAD+ <=> (S)-1-Pyrroline-5-carboxylate + NADH + H+ (R01248, EC 1.5.1.2). Catalysed by pyrroline-5-carboxylate reductase: AQ619_01850.
- L-Ornithine => Putrescine. L-Ornithine <=> Putrescine + CO2 (R00670, EC 4.1.1.17). Catalysed by ornithine decarboxylase: AQ619_15485.
- 4-Guanidinobutanamide => 4-Guanidinobutanoate. 4-Guanidinobutanamide + H2O <=> 4-Guanidinobutanoate + Ammonia (R03180, EC 3.5.1.4). Catalysed by amidase: AQ619_04630, AQ619_09415, AQ619_12095.
- Agmatine => N-Carbamoylputrescine. Agmatine + H2O <=> N-Carbamoylputrescine + Ammonia (R01416, EC 3.5.3.12). Catalysed by agmatine deiminase: AQ619_00850.
- N-Carbamoylputrescine => Putrescine. N-Carbamoylputrescine + H2O <=> Putrescine + CO2 + Ammonia (R01152, EC 3.5.1.53). Catalysed by N-carbamoylputrescine amidase: AQ619_00855.
- 4-Aminobutyraldehyde => 4-Aminobutanoate. 4-Aminobutyraldehyde + NADP+ + H2O <=> 4-Aminobutanoate + NADPH + H+ (R01986, EC 1.2.1.3). Catalysed by aldehyde dehydrogenase (NAD+): AQ619_01955.
- 4-Aminobutyraldehyde => 4-Aminobutanoate. 4-Aminobutyraldehyde + NAD+ + H2O <=> 4-Aminobutanoate + NADH + H+ (R02549, EC 1.2.1.3). Catalysed by aldehyde dehydrogenase (NAD+): AQ619_01955.
- Putrescine => 4-Aminobutyraldehyde. Putrescine + Pyruvate <=> 4-Aminobutyraldehyde + L-Alanine (R08714, EC 2.6.1.113). Catalysed by putrescine---pyruvate transaminase: AQ619_14500.
- Carboxyspermidine => Spermidine. Carboxyspermidine <=> Spermidine + CO2 (R09081, EC 4.1.1.96). Catalysed by carboxynorspermidine decarboxylase: AQ619_01800.
- Creatinine <=> Creatine. Creatinine + H2O <=> Creatine (R01884, EC 3.5.2.10). Catalysed by creatinine amidohydrolase: AQ619_16990.
- L-Glutamate 5-semialdehyde => L-Glutamate. L-Glutamate 5-semialdehyde + NAD+ + H2O <=> L-Glutamate + NADH + H+ (R00245, EC 1.2.1.88). Catalysed by RHH-type transcriptional regulator, proline utilization regulon repressor / proline dehydrogenase / delta 1-pyrroline-5-carboxylate dehydrogenase: AQ619_13775.
- (S)-1-Pyrroline-5-carboxylate => L-Glutamate. (S)-1-Pyrroline-5-carboxylate + NAD+ + 2 H2O <=> L-Glutamate + NADH + H+ (R00707, EC 1.2.1.88). Catalysed by RHH-type transcriptional regulator, proline utilization regulon repressor / proline dehydrogenase / delta 1-pyrroline-5-carboxylate dehydrogenase: AQ619_13775.
- L-1-Pyrroline-3-hydroxy-5-carboxylate => Hydroxyproline. Hydroxyproline + NAD+ <=> L-1-Pyrroline-3-hydroxy-5-carboxylate + NADH + H+ (R03291, EC 1.5.1.2). Catalysed by pyrroline-5-carboxylate reductase: AQ619_01850.
- L-1-Pyrroline-3-hydroxy-5-carboxylate => Hydroxyproline. Hydroxyproline + NADP+ <=> L-1-Pyrroline-3-hydroxy-5-carboxylate + NADPH + H+ (R03293, EC 1.5.1.2). Catalysed by pyrroline-5-carboxylate reductase: AQ619_01850.
- L-4-Hydroxyglutamate semialdehyde => L-erythro-4-Hydroxyglutamate. L-erythro-4-Hydroxyglutamate + NADH + H+ <=> L-4-Hydroxyglutamate semialdehyde + NAD+ + H2O (R05051, EC 1.2.1.88). Catalysed by RHH-type transcriptional regulator, proline utilization regulon repressor / proline dehydrogenase / delta 1-pyrroline-5-carboxylate dehydrogenase: AQ619_13775.
- L-erythro-4-Hydroxyglutamate => (4R)-4-Hydroxy-2-oxoglutarate. L-erythro-4-Hydroxyglutamate + 2-Oxoglutarate <=> (4R)-4-Hydroxy-2-oxoglutarate + L-Glutamate (R05052, EC 2.6.1.1). Catalysed by aspartate aminotransferase: AQ619_11140.
- L-erythro-4-Hydroxyglutamate => (4R)-4-Hydroxy-2-oxoglutarate. D-Aspartate + (4R)-4-Hydroxy-2-oxoglutarate <=> Oxaloacetate + L-erythro-4-Hydroxyglutamate (R05053, EC 2.6.1.21). Catalysed by D-alanine transaminase: AQ619_08825.
- L-1-Pyrroline-3-hydroxy-5-carboxylate => L-erythro-4-Hydroxyglutamate. L-1-Pyrroline-3-hydroxy-5-carboxylate + NAD+ + 2 H2O <=> L-erythro-4-Hydroxyglutamate + NADH + H+ (R04444, EC 1.2.1.88). Catalysed by RHH-type transcriptional regulator, proline utilization regulon repressor / proline dehydrogenase / delta 1-pyrroline-5-carboxylate dehydrogenase: AQ619_13775.
- L-1-Pyrroline-3-hydroxy-5-carboxylate => L-erythro-4-Hydroxyglutamate. L-1-Pyrroline-3-hydroxy-5-carboxylate + NADP+ + 2 H2O <=> L-erythro-4-Hydroxyglutamate + NADPH + H+ (R04445, EC 1.2.1.88). Catalysed by RHH-type transcriptional regulator, proline utilization regulon repressor / proline dehydrogenase / delta 1-pyrroline-5-carboxylate dehydrogenase: AQ619_13775.
- Peptide => L-Proline. Peptide + H2O <=> L-Proline + Peptide (R00135, EC 3.4.11.5). Catalysed by proline iminopeptidase: AQ619_11075.
- Carboxynorspermidine => Norspermidine. Carboxynorspermidine <=> Norspermidine + CO2 (R09082, EC 4.1.1.96). Catalysed by carboxynorspermidine decarboxylase: AQ619_01800.

The pathway described above: Arginine and proline metabolism - Caulobacter henricii
KEGG pathway chq00330
Class: Metabolism > Amino acid metabolism

Modules complete in this genome
- Proline biosynthesis, glutamate => proline (M00015)
- Proline degradation, proline => glutamate (M00970)
